L-cysteine biosynthesis in Pseudomonas sihuiensis

Class: Amino-acid biosynthesis. Proteins placed by automatic annotation (unreviewed entries).

Sub-pathway: L-cysteine from L-serine
Step 2 of 2: cysteine synthase (EC 2.5.1.47). Genes: SAMN05216363_0639 (A0A1H2L8B1), SAMN05216363_0703 (A0A1H2L8B7)
  O-acetyl-L-serine + hydrogen sulfide = L-cysteine + acetate [RHEA:14829]
